Pyrimidine synthesis in Desulfomicrobium orale DSM 12838
Subsystem of AGORA2 Desulfomicrobium orale DSM 12838, a genome-scale metabolic model of Desulfomicrobium orale DSM 12838, version 2.01. It holds 9 reactions and 17 genes.

- 2 ATP + L-glutamine + H2O + Bicarbonate => 2 ADP + Carbamoyl phosphate + L-glutamate + 2 H+ + phosphate in the cytosol. Carbamoyl-Phosphate Synthase (Glutamine-Hydrolysing) (EC 6.3.5.5), encoded by AXF15_RS00545 and AXF15_RS03875.
- L-aspartate + Carbamoyl phosphate => N-Carbamoyl-L-aspartate + H+ + phosphate in the cytosol. aspartate carbamoyltransferase (EC 2.1.3.2), encoded by AXF15_RS05040.
- (S)-dihydroorotate + H2O <=> N-Carbamoyl-L-aspartate + H+ in the cytosol. Dihydroorotase (EC 3.5.2.3), encoded by AXF15_RS09175 or AXF15_RS05045.
- (S)-dihydroorotate + Ubiquinone-8 => Orotate + Ubiquinol-8 in the cytosol. dihydoorotic acid dehydrogenase (quinone8) (EC 1.3.5.2), encoded by AXF15_RS02935 and AXF15_RS02940.
- Orotate + 5-Phospho-alpha-D-ribose 1-diphosphate => Orotidine 5-phosphate + Diphosphate in the cytosol. Orotidine-5-phosphate pyrophosphate phosphoribosyltransferase (EC 2.4.2.10), encoded by AXF15_RS05330.
- H+ + Orotidine 5-phosphate => CO2 + UMP in the cytosol. Orotidine-5-Phosphate Decarboxylase (EC 4.1.1.23), encoded by AXF15_RS13060.
- (S)-dihydroorotate + Menaquinone 8 => Menaquinol 8 + Orotate in the cytosol. dihydroorotic acid (menaquinone-8) (EC 1.3.5.2), encoded by AXF15_RS02935 and AXF15_RS02940.
- GTP + Thymidine => dTMP + GDP + H+ in the cytosol. thymidine kinase GTPThymidine (EC 2.7.1.21), no gene assigned.
- alpha-D-Ribose 5-phosphate + uracil <=> H2O + Pseudouridine 5-phosphate in the cytosol. yUMP synthetase (EC 4.2.1.70), encoded by (AXF15_RS08320 and AXF15_RS00410) or ((AXF15_RS08470 or AXF15_RS12015) and (AXF15_RS03610 or AXF15_RS11725) and AXF15_RS03905 and AXF15_RS12220 and unknown genes.